Vitamin B12 metabolism in Bacillus pseudofirmus OF4
Subsystem of AGORA2 Bacillus pseudofirmus OF4, a genome-scale metabolic model of Bacillus pseudofirmus OF4, version 2.01. It holds 20 reactions and 20 genes.

- ATP + Cobinamide + H+ <=> Adenosyl cobinamide + triphosphate(5-) in the cytosol. Cobinamide adenyltransferase (EC 2.5.1.17), no gene assigned. MetaNetX MNXR81868.
- adenosyl-cobyric acid + 1-Aminopropan-2-ol <=> Adenosyl cobinamide + H2O in the cytosol. adenosylcobinamide amidohydrolase (EC 3.5.1.90), encoded by g.1270.peg.2449. MetaNetX MNXR81558.
- Adenosyl cobinamide + ATP => Adenosyl cobinamide phosphate + ADP + H+ in the cytosol. Adenosyl cobinamide kinase (EC 2.7.1.156), encoded by g.1270.peg.2821. MetaNetX MNXR81559.
- Adenosyl cobinamide phosphate + GTP + H+ => Adenosine-GDP-cobinamide + Diphosphate in the cytosol. Adenosyl cobinamide phosphate guanyltransferase (EC 2.7.1.156), encoded by 398511.4.2954_35.peg. MetaNetX MNXR356.
- Adenosine-GDP-cobinamide + N1-(alpha-D-ribosyl)-5,6-dimethylbenzimidazole => Adenosylcobalamin + GMP + H+ in the cytosol. Adenosylcobalamin 5-phosphate synthase (EC 3.1.3.73), encoded by 398511.4.2956_37.peg. MetaNetX MNXR81563.
- Adenosyl cobinamide + GTP => Adenosyl cobinamide phosphate + GDP + H+ in the cytosol. Adenosyl cobinamide kinase (GTP) (EC 2.7.1.156), encoded by g.1270.peg.2821. MetaNetX MNXR85460.
- S-Adenosyl-L-methionine + cobalt-precorrin 3 => S-Adenosyl-L-homocysteine + cobalt-precorrin 4 in the cytosol. precorrin-3B C17-methyltransferase (EC 2.1.1.131), encoded by 398511.4.3916_9.peg. MetaNetX MNXR68567.
- S-Adenosyl-L-methionine + Precorrin 1 <=> S-Adenosyl-L-homocysteine + dihydrosirohydrochlorin in the cytosol. S adenosyl L methionine precorrin 1 C methyltransferase, encoded by g.1270.peg.512 or g.1270.peg.3130 or g.1270.peg.2053. MetaNetX MNXR6043.
- S-Adenosyl-L-methionine + Uroporphyrinogen III <=> S-Adenosyl-L-homocysteine + H+ + Precorrin 1 in the cytosol. S adenosyl L methionine uroporphyrinogen III C methyltransferase, encoded by g.1270.peg.3130 or g.1270.peg.2053 or g.1270.peg.512. MetaNetX MNXR5475.
- dihydrosirohydrochlorin + NAD+ => H+ + NADH + sirohydrochlorin in the cytosol. sirohydrochlorin dehydrogenase (NAD) (EC 1.3.1.76, 2.1.1.107), encoded by 398511.4.1082_2.peg or 398511.4.2814_2.peg or 398511.4.2816_1.peg or 398511.4.575_2.peg. MetaNetX MNXR69898.
- Fe2+ + sirohydrochlorin => 3 H+ + Siroheme in the cytosol. sirohydrochlorin ferrochelatase (EC 2.1.1.107, 1.3.1.76, 4.99.1.4), encoded by g.1270.peg.2701. MetaNetX MNXR69900.
- 2 ATP + Cobyrinate + 2 L-glutamine + H2O => 2 ADP + Cob(II)yrinate a,c diamide + 2 L-glutamate + H+ + Diphosphate in the cytosol. Cob(II)yrinate a,c-diamide synthase (glutamine-hydrolysing) (EC 6.3.1.-), encoded by 398511.4.244_27.peg. MetaNetX MNXR82083.
- 2 Cob(II)yrinate a,c diamide + NADH => 2 Cob(I)yrinate a,c diamide + H+ + NAD+ in the cytosol. cob(II)yrinic acid a,c-diamide reductase (EC 1.16.8.1), encoded by 398511.4.peg.2959. MetaNetX MNXR71302.
- ATP + Cob(I)yrinate a,c diamide + H+ => Adenosyl cobyrinate diamide + triphosphate(5-) in the cytosol. cob(I)yrinic acid a,c-diamide adenosyltransferase (EC 2.5.1.17), encoded by 398511.4.2959_31.peg. MetaNetX MNXR82082.
- Adenosyl cobyrinate diamide + 4 ATP + 4 L-glutamine + 4 H2O => adenosyl-cobyric acid + 4 ADP + 4 L-glutamate + 4 H+ + 4 phosphate in the cytosol. adenosylcobyric acid synthase (glutamine-hydrolysing) (EC 6.3.5.10), encoded by 398511.4.2955.peg. MetaNetX MNXR81554.
- adenosyl-cobyric acid + D-1-Aminopropan-2-ol O-phosphate + ATP => Adenosyl cobinamide phosphate + ADP + H+ + phosphate in the cytosol. adenosylcobinamide-phosphate synthase (EC 6.3.1.10), encoded by 398511.4.2952_33.peg. MetaNetX MNXR469.
- S-Adenosyl-L-methionine + Precorrin 3B => S-Adenosyl-L-homocysteine + 3 H+ + Precorrin 4 in the cytosol. precorrin-3B C17-methyltransferase (EC 2.1.1.131), encoded by 398511.4.3916_9.peg. MetaNetX MNXR4114.
- 2 ATP + 2 L-glutamine + H2O + Hydrogenobyrinate => 2 ADP + 2 L-glutamate + H+ + Hydrogenobyrinate a,c diamide + Diphosphate in the cytosol. Hydrogenobyrinate  <=> Hydrogenobyrinate a,c diamide (EC 6.3.5.9, 6.3.5.11), encoded by 398511.4.244_27.peg. MetaNetX MNXR69835.
- N1-(5-Phospho-alpha-D-ribosyl)-5,6-dimethylbenzimidazole + H2O => phosphate + N1-(alpha-D-ribosyl)-5,6-dimethylbenzimidazole in the cytosol. alpha-ribazole 5-phosphate phosphatase (EC 3.1.3.-), encoded by g.1270.peg.2578. MetaNetX MNXR4671.
- H+ + L-Threonine O-3-phosphate => D-1-Aminopropan-2-ol O-phosphate + CO2 in the cytosol. threonine-phosphate decarboxylase (EC 4.1.1.81), encoded by 398511.4.2953.peg. MetaNetX MNXR5061.